MapMan bin: Lipid metabolism > phytosterol biosynthesis > plant sterol pathway > sterol delta7 reductase
Species: Coffea canephora
Database: MapMan bin assignment (PLAZA 5.0)
Identifier: 5.5.1.6
Parent bin: Lipid metabolism > phytosterol biosynthesis > plant sterol pathway

Genes assigned to this bin (1):
- Cc04_g00180
